EMBL GEMs Halodesulfovibrio marinisediminis DSM 17456: Valine, leucine, and isoleucine metabolism
Organism: Halodesulfovibrio marinisediminis DSM 17456
15 reactions and 17 genes.
The model file names no subsystems; reactions are grouped by the subsystem or pathway that their identifiers have in BiGG, VMH, KEGG or MetaCyc, so a group may be only a fragment of its pathway.

1. Acetolactate synthase (ACLS), EC 2.2.1.6
   H+ + 2 Pyruvate -> (S)-2-Acetolactate + CO2  (cytosol)
   Genes: (WP_074215303.1 and WP_084539329.1) or (WP_074215357.1 and WP_074215358.1) or (WP_074215357.1 and WP_074215550.1) or (WP_074215357.1 and WP_074216173.1)

2. Ketol-acid reductoisomerase (2,3-dihydroxy-3-methylbutanoate) (KARA1), EC 1.1.1.86
   (R)-2,3-Dihydroxy-3-methylbutanoate + Nicotinamide adenine dinucleotide phosphate <-> (S)-2-Acetolactate + H+ + Nicotinamide adenine dinucleotide phosphate - reduced  (cytosol)
   Genes: WP_074215359.1

3. Dihydroxy-acid dehydratase (2,3-dihydroxy-3-methylbutanoate) (DHAD1), EC 4.2.1.9
   (R)-2,3-Dihydroxy-3-methylbutanoate -> 3-Methyl-2-oxobutanoate + H2O  (cytosol)
   Genes: WP_074216043.1

4. 2-isopropylmalate synthase (IPPS), EC 2.3.3.13
   3-Methyl-2-oxobutanoate + Acetyl-CoA + H2O -> 3-Carboxy-3-hydroxy-4-methylpentanoate + Coenzyme A + H+  (cytosol)
   Genes: WP_074215441.1 or WP_074216129.1

5. 2-isopropylmalate hydratase (IPPMIb), EC 4.2.1.33
   2-Isopropylmaleate + H2O <-> 3-Carboxy-3-hydroxy-4-methylpentanoate  (cytosol)
   Genes: WP_074216130.1 and WP_074216131.1

6. Valine transaminase (VALTA), EC 2.6.1.6
   2-Oxoglutarate + L-Valine <-> 3-Methyl-2-oxobutanoate + L-Glutamate  (cytosol)
   Genes: WP_074217235.1 or WP_074217900.1

7. Isoleucine transaminase (ILETA), EC 2.6.1.42
   2-Oxoglutarate + L-Isoleucine <-> (S)-3-Methyl-2-oxopentanoate + L-Glutamate  (cytosol)
   Genes: WP_074217235.1 or WP_074217900.1

8. Leucine transaminase (LEUTA), EC 2.6.1.67
   2-Oxoglutarate + L-Leucine <-> 4-Methyl-2-oxopentanoate + L-Glutamate  (cytosol)
   Genes: WP_074217235.1 or WP_074217900.1

9. 3-isopropylmalate dehydrogenase (IPMD), EC 1.1.1.85
   3-Carboxy-2-hydroxy-4-methylpentanoate + Nicotinamide adenine dinucleotide -> 3-Carboxy-4-methyl-2-oxopentanoate + H+ + Nicotinamide adenine dinucleotide - reduced  (cytosol)
   Genes: WP_074216132.1

10. 2-Oxo-4-methyl-3-carboxypentanoate decarboxylation (OMCDC), EC 1.1.1.85
   3-Carboxy-4-methyl-2-oxopentanoate + H+ -> 4-Methyl-2-oxopentanoate + CO2  (cytosol)
   Genes: WP_074216132.1 (can also be spontaneous)

11. 3-isopropylmalate dehydratase (IPPMIa), EC 4.2.1.33
   3-Carboxy-2-hydroxy-4-methylpentanoate <-> 2-Isopropylmaleate + H2O  (cytosol)
   Genes: WP_074216130.1 and WP_074216131.1

12. L-threonine deaminase (THRD_L), EC 4.3.1.19
   L-Threonine -> 2-Oxobutanoate + Ammonium  (cytosol)
   Genes: WP_074215917.1 or WP_074217537.1

13. 2-aceto-2-hydroxybutanoate synthase (ACHBS), EC 2.2.1.6
   2-Oxobutanoate + H+ + Pyruvate -> (S)-2-Aceto-2-hydroxybutanoate + CO2  (cytosol)
   Genes: (WP_074215303.1 and WP_084539329.1) or (WP_074215357.1 and WP_074215358.1) or (WP_074215357.1 and WP_074215550.1) or (WP_074215357.1 and WP_074216173.1)

14. Ketol-acid reductoisomerase (2-Acetolactate) (KARA2), EC 1.1.1.86
   (S)-2-Aceto-2-hydroxybutanoate + H+ + Nicotinamide adenine dinucleotide phosphate - reduced <-> (R)-2,3-Dihydroxy-3-methylpentanoate + Nicotinamide adenine dinucleotide phosphate  (cytosol)
   Genes: WP_074215359.1

15. Dihydroxy-acid dehydratase (2,3-dihydroxy-3-methylpentanoate) (DHAD2), EC 4.2.1.9
   (R)-2,3-Dihydroxy-3-methylpentanoate -> (S)-3-Methyl-2-oxopentanoate + H2O  (cytosol)
   Genes: WP_074216043.1